L-alanine biosynthesis III

Organism: Malus domestica
Source: MdomesticaCyc enzyme list, placed on PMN pathways by enzyme name (computationally predicted pathway/genome database)

Identifier: PWY0-1021
Pathway class: L-alanine Biosynthesis
Evidence in the reference record: experimental

Summary (from the reference record of this pathway):
General background: The formation of alanine, one of the most abundant amino acids in plants can be synthesized in plants via two pathways; the formation of alanine from pyruvate (see L-alanine biosynthesis II) and the usage of L-cysteine as a substrate to produce L-alanine and elemental sulfur (this pathway). The enzyme catalyzing the latter, i.e. cysteine desulfurases are essential enzymes which have been found to be required in all living organisms for the synthesis of iron-sulfur (Fe-S) clusters (for review see [PMID 15951221]). Beside the formation of those Fe-S clusters the cysteine desulfurases are involved in a number of more unspecific functions through their sulfur transferase activity. Most notably is their involvement in the PWY-5354-ARA and superpathway of thiamine diphosphate biosynthesis I which constitute cofactors essential for numerous reactions in plants (e.g. [PMID 11578927] as well as their participation in photosynthetic processes About the pathway: Arabidopsis thaliana contains two cysteine desulfurases located in mitochondria and chloroplasts. The plastidic cysteine desulfurase, i.e. NFS2 (AT1G08490) has been investigated in some detail revealing the involvement of the enzyme in Fe-S cluster biosynthesis and/or Selenium metabolism [PMID 12033984] [PMID 12427997]. The mitochondrial form of cysteine desulfurase, i.e. NFS1 (AT5G65720) has been discussed as a proof for the existence of a conserved Fe/S-cluster biosynthesis in mitochondria which is probably linked to intracellular iron homeostasis [PMID 11158531]. Proteins involved in the sulfur (SUF) protein-mediated Fe-S cluster biogenesis such as AtSufE have been shown to induce both the mitochondrial and the plastidic form of cysteine desulfursase [PMID 16437155]. Silencing of the plastidic cysteine desulfurase did not influence the mitochondrial form corroborating the finding that mitochondria and chloroplasts have separate, crucial cysteine desulfurases and Fe-S cluster assembly mechanisms [PMID 17372218].

Reactions in order:
1. L-cysteine + an [L-cysteine desulfurase]-L-cysteine <=> L-alanine + an [L-cysteine desulfurase]-S-sulfanyl-L-cysteine (EC 2.8.1.7; RXN0-308)
   enzyme: L-cysteine:[protein cysteine] sulfurtransferase, encoded by MD03G1176400, MD15G1137400, MD15G1303800, MD15G1421300

Genes (4): MD03G1176400, MD15G1137400, MD15G1303800, MD15G1421300
